LPS core biosynthesis in Micromonospora echinaurantiaca

Class: Bacterial outer membrane biogenesis. Proteins placed by automatic annotation (unreviewed entries).

Member: D-glycero-beta-D-manno-heptose 1-phosphate adenylyltransferase (EC 2.7.7.70). Genes: GA0070609_6325 (A0A1C5KBY2)
  D-glycero-beta-D-manno-heptose 1-phosphate + ATP + H(+) = ADP-D-glycero-beta-D-manno-heptose + diphosphate [RHEA:27465]
Other members. Genes: GA0070609_3900 (A0A1C5IZF8)
